A KEGG organism pathway
Organism: Misgurnus anguillicaudatus (oriental weatherfish) (Eukaryotes > Animals > Fishes > Cypriniformes)
Projected from a reference pathway through KEGG orthologs, so not all of it need apply to this organism.

Genes:
  cftr (129418563): cystic fibrosis transmembrane conductance regulator [K05031; EC 5.6.1.6]
  abcc8b (129418733): ATP-binding cassette subfamily C (CFTR/MRP) member 8 [K05032]
  abcc8 (129433821): ATP-binding cassette subfamily C (CFTR/MRP) member 8 [K05032]
  141363397: ATP-binding cassette subfamily C (CFTR/MRP) member 8 [K05032]
  abcc9 (129432029): ATP-binding cassette subfamily C (CFTR/MRP) member 9 [K05033]
  abca1b (129422821): ATP-binding cassette, subfamily A (ABC1), member 1 [K05641]
  abca7 (129427242): ATP-binding cassette, subfamily A (ABC1), member 1 [K05641]
  abca1a (129444057): ATP-binding cassette, subfamily A (ABC1), member 1 [K05641]
  abca2 (129440026): ATP-binding cassette, subfamily A (ABC1), member 2 [K05642]
  129436645: phospholipid-transporting ATPase ABCA3 [K05643]
  abca4a (129426265): ATP-binding cassette, subfamily A (ABC1), member 4 [K05644]
  abca4b (129442402): ATP-binding cassette, subfamily A (ABC1), member 4 [K05644]
  abca12 (129451720): ATP-binding cassette, subfamily A (ABC1), member 12 [K05646]
  abca5 (129420803): ATP-binding cassette, subfamily A (ABC1), member 5 [K05648]
  tap1 (129448764): ATP-binding cassette, subfamily B (MDR/TAP), member 2 [K05653; EC 7.4.2.14]
  tap2t (129420923): ATP-binding cassette, subfamily B (MDR/TAP), member 3 [K05654; EC 7.4.2.14]
  tap2a (129455743): ATP-binding cassette, subfamily B (MDR/TAP), member 3 [K05654; EC 7.4.2.14]
  abcb8 (129426463): ATP-binding cassette, subfamily B (MDR/TAP), member 8 [K05655]
  abcb9 (129440112): ATP-binding cassette, subfamily B (MDR/TAP), member 9 [K05656]
  abcb4 (129448095): ATP-binding cassette, sub-family B (MDR/TAP), member 4 [K05658; EC 7.6.2.2]
  abcb5 (129448759): ATP-binding cassette, subfamily B (MDR/TAP), member 5 [K05660]
  abcb6a (129445053): ATP-binding cassette, subfamily B (MDR/TAP), member 6 [K05661]
  abcb7 (129422341): ATP-binding cassette, subfamily B (MDR/TAP), member 7 [K05662]
  abcb11b (129427100): ATP-binding cassette, subfamily B (MDR/TAP), member 11 [K05664]
  abcb11a (129451998): ATP-binding cassette, subfamily B (MDR/TAP), member 11 [K05664]
  129433518: multidrug resistance-associated protein 1-like isoform X1 [K05665; EC 7.6.2.3]
  abcc1 (129433811): ATP-binding cassette, subfamily C (CFTR/MRP), member 1 [K05665; EC 7.6.2.3]
  129433819: ATP-binding cassette, subfamily C (CFTR/MRP), member 1 [K05665; EC 7.6.2.3]
  abcc6a (129450577): ATP-binding cassette, subfamily C (CFTR/MRP), member 1 [K05665; EC 7.6.2.3]
  abcc2 (129416450): ATP-binding cassette, subfamily C (CFTR/MRP), member 2 [K05666]
  abcc3 (129420798): ATP-binding cassette, subfamily C (CFTR/MRP), member 3 [K05667]
  abcc5 (129418666): ATP-binding cassette, subfamily C (CFTR/MRP), member 5 [K05668]
  129421961: ATP-binding cassette, subfamily C (CFTR/MRP), member 5 [K05668]
  abcc12 (129444853): ATP-binding cassette, subfamily C (CFTR/MRP), member 12 [K05672]
  abcc4 (129450432): ATP-binding cassette, subfamily C (CFTR/MRP), member 4 [K05673]
  abcc10 (129428138): ATP-binding cassette, subfamily C (CFTR/MRP), member 10 [K05674]
  abcd1 (129413889): ATP-binding cassette, subfamily D (ALD), member 1 [K05675; EC 7.6.2.4]
  abcd2 (129432614): ATP-binding cassette, subfamily D (ALD), member 2 [K05676; EC 7.6.2.4]
  abcd3a (129426032): ATP-binding cassette, subfamily D (ALD), member 3 [K05677; EC 7.6.2.4]
  abcd3b (129442401): ATP-binding cassette, subfamily D (ALD), member 3 [K05677; EC 7.6.2.4]
  abcd4 (129426523): ATP-binding cassette, subfamily D (ALD), member 4 [K05678; EC 7.6.2.8]
  abcg1 (129437493): ATP-binding cassette, subfamily G (WHITE), member 1 [K05679]
  abcg4b (129438005): ATP-binding cassette, subfamily G (WHITE), member 4 [K05680]
  abcg4a (129440206): ATP-binding cassette, subfamily G (WHITE), member 4 [K05680]
  abcg2c (129416726): broad substrate specificity ATP-binding cassette transporter ABCG2c isoform X1 [K05681]
  abcg2a (129431013): broad substrate specificity ATP-binding cassette transporter ABCG2 isoform X1 [K05681]
  abcg2d (129444117): broad substrate specificity ATP-binding cassette transporter ABCG2d [K05681]
  abcg2b (129444964): broad substrate specificity ATP-binding cassette transporter ABCG2b isoform X1 [K05681]
  abcg5 (129416495): ATP-binding cassette, subfamily G (WHITE), member 5 (sterolin 1) [K05683]
  abcg8 (129416494): ATP-binding cassette, subfamily G (WHITE), member 8 (sterolin 2) [K05684]

The pathway described above: ABC transporters - Misgurnus anguillicaudatus (oriental weatherfish)
KEGG pathway manu02010
Class: Environmental Information Processing > Membrane transport
